Pathway: Phosphonate and phosphinate metabolism - Pseudomonas paraeruginosa PA7
KEGG pathway pap00440
Organism: Pseudomonas paraeruginosa PA7 (Prokaryotes > Bacteria > other Gammaproteobacteria > Pseudomonas)
Derived from the reference map by orthology, which does not show that the pathway is active here.
Class: Metabolism > Metabolism of other amino acids

Reactions
  Phosphonoacetaldehyde => Acetaldehyde. Phosphonoacetaldehyde + H2O <=> Acetaldehyde + Orthophosphate (R00747, EC 3.11.1.1). Catalysed by phosphonoacetaldehyde hydrolase: phnX (PSPA7_4080).
  Methylphosphonate => alpha-D-Ribose 1-methylphosphonate 5-triphosphate. ATP + Methylphosphonate <=> alpha-D-Ribose 1-methylphosphonate 5-triphosphate + Adenine (R10185, EC 2.7.8.37). Catalysed by alpha-D-ribose 1-methylphosphonate 5-triphosphate synthase subunit PhnL: phnL (PSPA7_1754); alpha-D-ribose 1-methylphosphonate 5-triphosphate synthase subunit PhnI: PSPA7_1751; alpha-D-ribose 1-methylphosphonate 5-triphosphate synthase subunit PhnH: PSPA7_1750; alpha-D-ribose 1-methylphosphonate 5-triphosphate synthase subunit PhnG: phnG (PSPA7_1749).
  alpha-D-Ribose 1-methylphosphonate 5-triphosphate => alpha-D-Ribose 1-methylphosphonate 5-phosphate. alpha-D-Ribose 1-methylphosphonate 5-triphosphate + H2O <=> alpha-D-Ribose 1-methylphosphonate 5-phosphate + Diphosphate (R10186, EC 3.6.1.63). Catalysed by alpha-D-ribose 1-methylphosphonate 5-triphosphate diphosphatase: phnM (PSPA7_1755).
  alpha-D-Ribose 1-methylphosphonate 5-phosphate => Methane + alpha-D-Ribose 1,2-cyclic phosphate 5-phosphate. alpha-D-Ribose 1-methylphosphonate 5-phosphate + S-Adenosyl-L-methionine + Reduced acceptor <=> alpha-D-Ribose 1,2-cyclic phosphate 5-phosphate + Methane + L-Methionine + 5'-Deoxyadenosine + Acceptor (R10204, EC 4.7.1.1). Catalysed by alpha-D-ribose 1-methylphosphonate 5-phosphate C-P lyase: PSPA7_1752.
  alpha-D-Ribose 1,2-cyclic phosphate 5-phosphate => D-Ribose 1,5-bisphosphate. alpha-D-Ribose 1,2-cyclic phosphate 5-phosphate + H2O <=> D-Ribose 1,5-bisphosphate (R10205, EC 3.1.4.55). Catalysed by phosphoribosyl 1,2-cyclic phosphate phosphodiesterase: phnP (PSPA7_1757).
  2-Aminoethylphosphonate => Phosphonoacetaldehyde. 2-Aminoethylphosphonate + Pyruvate <=> Phosphonoacetaldehyde + L-Alanine (R04152, EC 2.6.1.37). Catalysed by 2-aminoethylphosphonate-pyruvate transaminase: phnW (PSPA7_4081).
